Organism: Arthrobacter mobilis. Proteins placed by automatic annotation (unreviewed entries).

Other members. Genes: pafA (HGG74_05235, A0A7X6HBC7)

Pathway: protein pupylation (protein modification) in Arthrobacter mobilis.
